NADH repair

Organism: Zea mays NC358
Source: MaizeGDB_E2P2_NC358 E2P2 pathway table (computationally predicted pathway/genome database)

Identifier: PWY-6938
Pathway class: Generation of Precursor Metabolites and Energy
Evidence in the reference record: computational

Summary (from the reference record of this pathway):
Studies in the 1950's have shown that glyceraldehyde 3-phosphate dehydrogenase slowly catalyzes the formation of a hydrated form of NADH, called NADHX, from NADH [PMID 13174589]. The equilibrium of this hydration reaction is in favor (100/1) of the hydrated form [PMID 3061454], making the reaction virtually irreversible. In addition, NADHX can be formed spontaneously from NADH under slightly acidic conditions.

NADHX and NADPHX are inhibitors of several dehydrogenases [PMID 9851831] and it is thus important to eliminate them. This is achieved by the enzyme ATP-dependent NAD(P)H-hydrate dehydratase which has been originally described from yeast [Meinhart56]. Upon identification of the yeast enzyme it was found that homologs are found in the overwhelming majority of eukaryotes and prokaryotes. The human and yeast enzymes also accept (S)-NADPHX, with higher maximal activity [PMID 21994945].

Since both (R)-NADHX and (S)-NADHX are formed, but ATP-dependent NAD(P)H-hydrate dehydratase can only accept the S-form, the R form needs to be epimerized to the S-form before it can converted back to NADH. This is achieved by the enzyme NADHX epimerase [PMID 21994945].

While the two enzymes are encoded by two different genes in yeast and humans, in Escherichia coli a single bifunctional protein (encoded by the YjeF gene) is responsible for catalyzing both reactions. However, that protein differs from the eukaryotic proteins by using ADP rather than ATP to drive the dehydration reaction [PMID 21994945].

Reaction steps:
1. NADH + H2O => (R)-NADHX (RXN-12754; spontaneous)
2. (R)-NADHX => (S)-NADHX (EC 5.1.99.6; RXN-12752)
   enzyme: NAD(P)H-hydrate epimerase, encoded by Zm00037ab027930
3. NADH + H2O => (S)-NADHX (RXN-12753; spontaneous)
4. ATP + (S)-NADHX => H+ + phosphate + NADH + ADP (EC 4.2.1.93; 4.2.1.93-RXN)
   enzyme: ATP-dependent NAD(P)H-hydrate dehydratase, encoded by Zm00037ab169830
   follows step 2

Genes (2): Zm00037ab027930, Zm00037ab169830
